Organism: Oryza nivara
Source: OnivaraCyc enzyme list, placed on PMN pathways by enzyme name (computationally predicted pathway/genome database)

Steps:
1. dioxygen + H2O + putrescine => ammonium + hydrogen peroxide + 4-aminobutanal (EC 1.4.3.10)
   enzyme: putrescine oxidase, encoded by ONIVA04G13460
2. 4-aminobutanal <=> 1-pyrroline + H2O (EC 2.6.1.82; spontaneous)
3. 4-aminobutanal + NAD+ + H2O => 4-aminobutanoate + NADH + 2 H+ (EC 1.2.1.19)
   no enzyme is linked to this step in the database
   follows step 1

Genes (1): ONIVA04G13460

The pathway described above is: putrescine degradation IV

Identifier: PWY-2
Pathway class: Putrescine Degradation
Evidence in the reference record: experimental
References: PMID 9681017

Summary (from the reference record of this pathway):
General Backround Polyamines (the most common of which are putrescine, spermidine and spermine), a group of positively charged small molecules present in virtually in all living organisms, have been implicated in many biological processes, including binding to nucleic acids, stabilizing membranes, and stimulating several enzymes [PMID 3157043, 4873311, 1409623, 2185470]. Although polyamines are clearly necessary for optimal cell growth, a surplus of polyamines can cause inhibition of growth and protein synthesis [PMID 8223591], and thus a balance is desired between the production and breakdown of polyamines About This Pathway The unique feature of this pathway is the enzyme catalyzing the first step, a H2O2-generating copper-containing amine oxidase that acts upon putrescine.
